Organism: Cenchrus purpureus
Source: MapMan bin assignment (PLAZA 5.0)

Glutamate family (87):
GWHGAORA001910, GWHGAORA002224, GWHGAORA002900, GWHGAORA003204, GWHGAORA005054, GWHGAORA006453, GWHGAORA007721, GWHGAORA014429, GWHGAORA018553, GWHGAORA018643, GWHGAORA018858, GWHGAORA018872, GWHGAORA018977, GWHGAORA019415, GWHGAORA019451, GWHGAORA019843, GWHGAORA019873, GWHGAORA020844, GWHGAORA020952, GWHGAORA021406, GWHGAORA021945, GWHGAORA022779, GWHGAORA022792, GWHGAORA022807, GWHGAORA022819,
GWHGAORA024704, GWHGAORA024869, GWHGAORA024947, GWHGAORA024977, GWHGAORA024987, GWHGAORA025022, GWHGAORA026133, GWHGAORA026864, GWHGAORA026980, GWHGAORA027131, GWHGAORA027286, GWHGAORA028052, GWHGAORA030224, GWHGAORA030932, GWHGAORA030961, GWHGAORA031772, GWHGAORA032634, GWHGAORA033010, GWHGAORA033113, GWHGAORA034856, GWHGAORA036626, GWHGAORA037875, GWHGAORA038130, GWHGAORA039509, GWHGAORA039532,
GWHGAORA039925, GWHGAORA039926, GWHGAORA041860, GWHGAORA041969, GWHGAORA043709, GWHGAORA044654, GWHGAORA045444, GWHGAORA046222, GWHGAORA048068, GWHGAORA049385, GWHGAORA051169, GWHGAORA051638, GWHGAORA051667, GWHGAORA051740, GWHGAORA051746, GWHGAORA051983, GWHGAORA052063, GWHGAORA053078, GWHGAORA054317, GWHGAORA055343, GWHGAORA055517, GWHGAORA055547, GWHGAORA055709, GWHGAORA060064, GWHGAORA060098,
GWHGAORA060304, GWHGAORA060306, GWHGAORA060385, GWHGAORA060402, GWHGAORA060409, GWHGAORA060432, GWHGAORA060474, GWHGAORA061806, GWHGAORA061816, GWHGAORA062543, GWHGAORA062561, GWHGAORA063125

Aspartate family (133):
GWHGAORA044138, GWHGAORA002441, GWHGAORA064900, GWHGAORA002953, GWHGAORA052581, GWHGAORA033206, GWHGAORA008945, GWHGAORA047337, GWHGAORA014240, GWHGAORA046751, GWHGAORA014667, GWHGAORA017911, GWHGAORA049562, GWHGAORA057241, GWHGAORA062754, GWHGAORA029683, GWHGAORA048949, GWHGAORA017675, GWHGAORA042564, GWHGAORA063984, GWHGAORA023444, GWHGAORA054739, GWHGAORA065333, GWHGAORA021772, GWHGAORA006858,
GWHGAORA051830, GWHGAORA011746, GWHGAORA011893, GWHGAORA018042, GWHGAORA021855, GWHGAORA050237, GWHGAORA062625, GWHGAORA041415, GWHGAORA059087, GWHGAORA024385, GWHGAORA019038, GWHGAORA016593, GWHGAORA047327, GWHGAORA020579, GWHGAORA063548, GWHGAORA017907, GWHGAORA011645, GWHGAORA019715, GWHGAORA017168, GWHGAORA053927, GWHGAORA037932, GWHGAORA043743, GWHGAORA027197, GWHGAORA012361, GWHGAORA045297,
GWHGAORA018057, GWHGAORA026432, GWHGAORA061316, GWHGAORA019058, GWHGAORA037312, GWHGAORA056135, GWHGAORA036864, GWHGAORA063391, GWHGAORA011487, GWHGAORA018043, GWHGAORA031990, GWHGAORA026923, GWHGAORA064412, GWHGAORA034751, GWHGAORA026819, GWHGAORA027700, GWHGAORA039724, GWHGAORA004717, GWHGAORA020904, GWHGAORA031842, GWHGAORA055621, GWHGAORA054065, GWHGAORA017906, GWHGAORA016889, GWHGAORA030344,
GWHGAORA046059, GWHGAORA041446, GWHGAORA031136, GWHGAORA017910, GWHGAORA052893, GWHGAORA014525, GWHGAORA029632, GWHGAORA059217, GWHGAORA063565, GWHGAORA023789, GWHGAORA017908, GWHGAORA003772, GWHGAORA028252, GWHGAORA051545, GWHGAORA038893, GWHGAORA018787, GWHGAORA055668, GWHGAORA024368, GWHGAORA034855, GWHGAORA013904, GWHGAORA035450, GWHGAORA051578, GWHGAORA046062, GWHGAORA007184, GWHGAORA034558,
GWHGAORA054115, GWHGAORA056878, GWHGAORA035022, GWHGAORA055090, GWHGAORA059768, GWHGAORA021022, GWHGAORA029223, GWHGAORA013977, GWHGAORA056649, GWHGAORA032234, GWHGAORA056128, GWHGAORA041758, GWHGAORA062269, GWHGAORA042382, GWHGAORA036349, GWHGAORA008589, GWHGAORA038734, GWHGAORA050845, GWHGAORA004809, GWHGAORA006947, GWHGAORA014430, GWHGAORA011919, GWHGAORA055281, GWHGAORA053196, GWHGAORA021933,
GWHGAORA034760, GWHGAORA016932, GWHGAORA014219, GWHGAORA055158, GWHGAORA026765, GWHGAORA044449, GWHGAORA003957, GWHGAORA018058

Pyruvate family (42):
GWHGAORA003957, GWHGAORA005531, GWHGAORA006316, GWHGAORA008048, GWHGAORA010587, GWHGAORA011487, GWHGAORA012361, GWHGAORA015090, GWHGAORA015109, GWHGAORA015110, GWHGAORA017871, GWHGAORA020791, GWHGAORA021855, GWHGAORA023789, GWHGAORA024368, GWHGAORA024385, GWHGAORA024692, GWHGAORA026819, GWHGAORA028252, GWHGAORA032234, GWHGAORA037312, GWHGAORA038893, GWHGAORA040464, GWHGAORA041415, GWHGAORA041446,
GWHGAORA042564, GWHGAORA044138, GWHGAORA046751, GWHGAORA049564, GWHGAORA052893, GWHGAORA054065, GWHGAORA054115, GWHGAORA055158, GWHGAORA058142, GWHGAORA059217, GWHGAORA059768, GWHGAORA060053, GWHGAORA060086, GWHGAORA062625, GWHGAORA063715, GWHGAORA063981, GWHGAORA064900

Serine family (38):
GWHGAORA026569 GWHGAORA021021 GWHGAORA054551 GWHGAORA036527 GWHGAORA033192 GWHGAORA044641 GWHGAORA054316 GWHGAORA033202 GWHGAORA057218 GWHGAORA038923 GWHGAORA026132 GWHGAORA048009 GWHGAORA037425 GWHGAORA013712 GWHGAORA001027 GWHGAORA003681 GWHGAORA038917 GWHGAORA001034 GWHGAORA042133 GWHGAORA031812 GWHGAORA003977 GWHGAORA043334 GWHGAORA054922 GWHGAORA063392 GWHGAORA045628
GWHGAORA001040 GWHGAORA038643 GWHGAORA001017 GWHGAORA029251 GWHGAORA034547 GWHGAORA001998 GWHGAORA002509 GWHGAORA026288 GWHGAORA064421 GWHGAORA014683 GWHGAORA031782 GWHGAORA026597 GWHGAORA001010

Shikimate family (113):
GWHGAORA059134, GWHGAORA020021, GWHGAORA019429, GWHGAORA028116, GWHGAORA027171, GWHGAORA017977, GWHGAORA020026, GWHGAORA020020, GWHGAORA007398, GWHGAORA044922, GWHGAORA035182, GWHGAORA055335, GWHGAORA014230, GWHGAORA054238, GWHGAORA055593, GWHGAORA025236, GWHGAORA025292, GWHGAORA002470, GWHGAORA061982, GWHGAORA052765, GWHGAORA053036, GWHGAORA028869, GWHGAORA050564, GWHGAORA006963, GWHGAORA051195,
GWHGAORA020022, GWHGAORA036501, GWHGAORA050563, GWHGAORA020028, GWHGAORA046875, GWHGAORA060439, GWHGAORA061953, GWHGAORA036300, GWHGAORA002259, GWHGAORA013470, GWHGAORA027754, GWHGAORA064736, GWHGAORA020027, GWHGAORA013280, GWHGAORA064205, GWHGAORA057687, GWHGAORA020354, GWHGAORA060737, GWHGAORA022688, GWHGAORA011777, GWHGAORA036365, GWHGAORA014249, GWHGAORA020033, GWHGAORA020032, GWHGAORA058565,
GWHGAORA063326, GWHGAORA050332, GWHGAORA020025, GWHGAORA019396, GWHGAORA031498, GWHGAORA017501, GWHGAORA002071, GWHGAORA026061, GWHGAORA008683, GWHGAORA020029, GWHGAORA009520, GWHGAORA021120, GWHGAORA016132, GWHGAORA061877, GWHGAORA013245, GWHGAORA035032, GWHGAORA048410, GWHGAORA009569, GWHGAORA055388, GWHGAORA028872, GWHGAORA047339, GWHGAORA047330, GWHGAORA020030, GWHGAORA049604, GWHGAORA023117,
GWHGAORA026971, GWHGAORA052455, GWHGAORA061922, GWHGAORA044911, GWHGAORA002025, GWHGAORA050062, GWHGAORA016741, GWHGAORA008942, GWHGAORA020031, GWHGAORA020035, GWHGAORA015589, GWHGAORA028346, GWHGAORA035181, GWHGAORA013584, GWHGAORA035718, GWHGAORA017488, GWHGAORA027037, GWHGAORA020034, GWHGAORA049009, GWHGAORA020019, GWHGAORA008781, GWHGAORA053781, GWHGAORA058569, GWHGAORA005759, GWHGAORA050562,
GWHGAORA056481, GWHGAORA064204, GWHGAORA056179, GWHGAORA047515, GWHGAORA050565, GWHGAORA049603, GWHGAORA031488, GWHGAORA020016, GWHGAORA022661, GWHGAORA020023, GWHGAORA013583, GWHGAORA057689, GWHGAORA060415

MapMan bin: Amino acid metabolism > biosynthesis
Identifier: 4.1
Parent bin: Amino acid metabolism
Child terms with annotated genes: Amino acid metabolism > biosynthesis > glutamate family (87); Amino acid metabolism > biosynthesis > aspartate family (133); Amino acid metabolism > biosynthesis > pyruvate family (42); Amino acid metabolism > biosynthesis > serine family (38); Amino acid metabolism > biosynthesis > shikimate family (113)
